Chloroalkane and chloroalkene degradation in Vulcanisaeta distributa (strain DSM 14429 / JCM 11212 / NBRC 100878 / IC-017)
Subsystem of Path2Models BMID000000141515, a genome-scale metabolic model of Vulcanisaeta distributa (strain DSM 14429 / JCM 11212 / NBRC 100878 / IC-017). It holds 6 reactions and 3 genes.
The model assigns no subsystems; reactions are grouped by the KEGG pathway of their KEGG reaction, so a group may be only a fragment of its pathway. Arrows are two-way because the pipeline did not curate directions.

- H(+) + NADH(2-) + trans-3-Chloroallyl aldehyde ⇌ 3-chloroprop-2-en-1-ol + NAD(+) in the intracellular. trans-3-Chloro-2-propene-1-ol:NAD+ oxidoreductase (EC 1.1.1.1), encoded by VDIS_RS07185 [Vdis_1460]. KEGG R05233.
- H(+) + NADH(2-) + cis-3-Chloroallyl aldehyde ⇌ cis-3-chloroprop-2-en-1-ol + NAD(+) in the intracellular. cis-3-chloro-2-propene-1-ol:NAD+ oxidoreductase (EC 1.1.1.1), encoded by VDIS_RS07185 [Vdis_1460]. KEGG R05234.
- 2 H(+) + NADH(2-) + chloroacetate ⇌ chloroacetaldehyde + H2O + NAD(+) in the intracellular. Chloroacetaldehyde:NAD+ oxidoreductase (EC 1.2.1.-, 1.2.1.3), encoded by VDIS_RS05605 [Vdis_1136]. KEGG R05286.
- H2O + trans-3-Chloroallyl aldehyde ⇌ 2 H(+) + 3-chloroacrylate in the intracellular. R05237 (EC 1.2.1.3), encoded by VDIS_RS05605 [Vdis_1136]. KEGG R05237.
- H2O + cis-3-Chloroallyl aldehyde ⇌ 2 H(+) + cis-3-Chloroacrylic acid in the intracellular. R05238 (EC 1.2.1.3), encoded by VDIS_RS05605 [Vdis_1136]. KEGG R05238.
- H(+) + glycolate + Cl(-) ⇌ chloroacetate + H2O in the intracellular. Chloroacetic acid halidohydrolase (EC 3.8.1.10, 3.8.1.2, 3.8.1.3, 3.8.1.9), encoded by MetaCyc_GHT7_492_MONOMER. KEGG R05287.